One subsystem of Lelliottia_amnigena_S10_bc10__testmultiplegenomes_RAST_fbamodel_SEED_model (TheMEMOLab/SalmonMicrobialGenomeAtlas_SMGA), a genome-scale metabolic model of Lelliottia amnigena: 81 reactions and 85 genes.
The model file names no subsystems; reactions are grouped by the subsystem or pathway that their identifiers have in BiGG, VMH, KEGG or MetaCyc, so a group may be only a fragment of its pathway.

reaction | equation | compartment | EC | gene rule | PMID
ATP:AMP phosphotransferase | ATP + AMP + H+ ⇌ 2 ADP | cytosol_0 | 2.7.4.3 | Lelliottia_amnigena_S10_bc10__testmultiplegenomes.RAST.CDS.3967 | -
ATP:sulfate adenylyltransferase | ATP + Sulfate ⇌ PPi + APS | cytosol_0 | 2.7.7.4 | (Lelliottia_amnigena_S10_bc10__testmultiplegenomes.RAST.CDS.1711 or Lelliottia_amnigena_S10_bc10__testmultiplegenomes.RAST.CDS.1712) or Lelliottia_amnigena_S10_bc10__testmultiplegenomes.RAST.CDS.1710 | -
ATP:adenylylsulfate 3'-phosphotransferase | ATP + APS → ADP + 3-phosphoadenylylsulfate + H+ | cytosol_0 | 2.7.1.25 | Lelliottia_amnigena_S10_bc10__testmultiplegenomes.RAST.CDS.1709 | -
XTP pyrophosphohydrolase | H2O + XTP → PPi + 2 H+ + XMP | cytosol_0 | 3.6.1.-, 3.6.1.19, 3.6.1.66 | Lelliottia_amnigena_S10_bc10__testmultiplegenomes.RAST.CDS.1890 | -
Xanthosine-5'-phosphate:L-glutamine amido-ligase (AMP-forming) | H2O + ATP + L-Glutamine + XMP → PPi + AMP + L-Glutamate + 3 H+ + GMP | cytosol_0 | 6.3.5.2 | (Lelliottia_amnigena_S10_bc10__testmultiplegenomes.RAST.CDS.1349 or Lelliottia_amnigena_S10_bc10__testmultiplegenomes.RAST.CDS.1350) or (Lelliottia_amnigena_S10_bc10__testmultiplegenomes.RAST.CDS.1349 or Lelliottia_amnigena_S10_bc10__testmultiplegenomes.RAST.CDS.1350) | -
inosine 5 phosphate NADP plus oxidoreductase aminating | NADPH + 2 H+ + GMP → NADP + NH3 + IMP | cytosol_0 | 1.6.6.8, 1.7.1.7 | Lelliottia_amnigena_S10_bc10__testmultiplegenomes.RAST.CDS.3637 | -
IMP:L-aspartate ligase (GDP-forming) | GTP + L-Aspartate + IMP → Phosphate + GDP + 2 H+ + Adenylosuccinate | cytosol_0 | 6.3.4.4 | Lelliottia_amnigena_S10_bc10__testmultiplegenomes.RAST.CDS.3293 | -
N6 1 2 dicarboxyethylAMP AMP lyase fumarate forming | Adenylosuccinate ⇌ AMP + Fumarate | cytosol_0 | 4.3.2.2 | Lelliottia_amnigena_S10_bc10__testmultiplegenomes.RAST.CDS.4763 or Lelliottia_amnigena_S10_bc10__testmultiplegenomes.RAST.CDS.4763 | -
1 5 Phosphoribosyl 5 amino 4 N succinocarboxamide imidazole AMP lyase | SAICAR ⇌ H+ + Fumarate + AICAR | cytosol_0 | 4.3.2.2 | Lelliottia_amnigena_S10_bc10__testmultiplegenomes.RAST.CDS.4763 | -
1 5 Phosphoribosyl 5 amino 4 imidazolecarboxamide pyrophosphate phosphoribosyltransferase | PPi + H+ + AICAR ⇌ PRPP + 5-Amino-4-imidazolecarboxyamide | cytosol_0 | 2.4.2.7 | Lelliottia_amnigena_S10_bc10__testmultiplegenomes.RAST.CDS.3960 | -
IMP diphosphate phospho D ribosyltransferase | PRPP + HYXN → PPi + H+ + IMP | cytosol_0 | 2.4.2.8 | Lelliottia_amnigena_S10_bc10__testmultiplegenomes.RAST.CDS.3665 | -
Inosine 5'-monophosphate phosphohydrolase | H2O + IMP → Phosphate + Inosine | cytosol_0 | 3.1.3.5, 3.1.3.99 | Lelliottia_amnigena_S10_bc10__testmultiplegenomes.RAST.CDS.1703 or (Lelliottia_amnigena_S10_bc10__testmultiplegenomes.RAST.CDS.4459 or Lelliottia_amnigena_S10_bc10__testmultiplegenomes.RAST.CDS.3973 or Lelliottia_amnigena_S10_bc10__testmultiplegenomes.RAST.CDS.4460) or (Lelliottia_amnigena_S10_bc10__testmultiplegenomes.RAST.CDS.1703 or Lelliottia_amnigena_S10_bc10__testmultiplegenomes.RAST.CDS.1340 or Lelliottia_amnigena_S10_bc10__testmultiplegenomes.RAST.CDS.2651 or Lelliottia_amnigena_S10_bc10__testmultiplegenomes.RAST.CDS.2652) | -
inosine phosphate alpha D ribosyltransferase | Phosphate + Inosine ⇌ HYXN + Ribose 1-phosphate | cytosol_0 | 2.4.2.1, 2.4.2.15 | Lelliottia_amnigena_S10_bc10__testmultiplegenomes.RAST.CDS.3511 or Lelliottia_amnigena_S10_bc10__testmultiplegenomes.RAST.CDS.3510 | -
Deoxyinosine:orthophosphate ribosyltransferase | Phosphate + Deoxyinosine ⇌ HYXN + deoxyribose-1-phosphate | cytosol_0 | 2.4.2.1, 2.4.2.4 | Lelliottia_amnigena_S10_bc10__testmultiplegenomes.RAST.CDS.3510 or Lelliottia_amnigena_S10_bc10__testmultiplegenomes.RAST.CDS.3511 | -
Deoxyadenosine:orthophosphate ribosyltransferase | Phosphate + Deoxyadenosine ⇌ Adenine + deoxyribose-1-phosphate | cytosol_0 | 2.4.2.1 | Lelliottia_amnigena_S10_bc10__testmultiplegenomes.RAST.CDS.3510 or Lelliottia_amnigena_S10_bc10__testmultiplegenomes.RAST.CDS.3511 | -
AMP phosphoribohydrolase | H2O + AMP ⇌ ribose-5-phosphate + Adenine | cytosol_0 | 3.2.2.4 | Lelliottia_amnigena_S10_bc10__testmultiplegenomes.RAST.CDS.867 | -
AMP diphosphate phospho D ribosyltransferase | PRPP + Adenine → PPi + AMP + H+ | cytosol_0 | 2.4.2.7, 2.4.2.8 | Lelliottia_amnigena_S10_bc10__testmultiplegenomes.RAST.CDS.3960 | -
Adenosine phosphate alpha D ribosyltransferase | Phosphate + Adenosine ⇌ Adenine + Ribose 1-phosphate | cytosol_0 | 2.4.2.1 | Lelliottia_amnigena_S10_bc10__testmultiplegenomes.RAST.CDS.3511 or Lelliottia_amnigena_S10_bc10__testmultiplegenomes.RAST.CDS.3510 | -
guanosine phosphate alpha D ribosyltransferase | Phosphate + Guanosine ⇌ Guanine + Ribose 1-phosphate | cytosol_0 | 2.4.2.1, 2.4.2.15 | Lelliottia_amnigena_S10_bc10__testmultiplegenomes.RAST.CDS.3510 or Lelliottia_amnigena_S10_bc10__testmultiplegenomes.RAST.CDS.3511 | -
GMP diphosphate 5 phospho alpha D ribosyltransferase | PRPP + Guanine → PPi + H+ + GMP | cytosol_0 | 2.4.2.22, 2.4.2.7, 2.4.2.8 | Lelliottia_amnigena_S10_bc10__testmultiplegenomes.RAST.CDS.3665 or Lelliottia_amnigena_S10_bc10__testmultiplegenomes.RAST.CDS.3774 | -
Guanosine 5'-monophosphate phosphohydrolase | H2O + GMP → Phosphate + Guanosine | cytosol_0 | 3.1.3.5 | Lelliottia_amnigena_S10_bc10__testmultiplegenomes.RAST.CDS.1703 or (Lelliottia_amnigena_S10_bc10__testmultiplegenomes.RAST.CDS.4460 or Lelliottia_amnigena_S10_bc10__testmultiplegenomes.RAST.CDS.3973 or Lelliottia_amnigena_S10_bc10__testmultiplegenomes.RAST.CDS.4459) or (Lelliottia_amnigena_S10_bc10__testmultiplegenomes.RAST.CDS.2652 or Lelliottia_amnigena_S10_bc10__testmultiplegenomes.RAST.CDS.1340 or Lelliottia_amnigena_S10_bc10__testmultiplegenomes.RAST.CDS.1703 or Lelliottia_amnigena_S10_bc10__testmultiplegenomes.RAST.CDS.2651) | -
ATP guanosine 5 phosphotransferase | ATP + Guanosine → ADP + H+ + GMP | cytosol_0 | 2.7.1.73 | Lelliottia_amnigena_S10_bc10__testmultiplegenomes.RAST.CDS.3970 | -
ATP GMP phosphotransferase | ATP + H+ + GMP ⇌ ADP + GDP | cytosol_0 | 2.7.4.8 | Lelliottia_amnigena_S10_bc10__testmultiplegenomes.RAST.CDS.2969 | -
Deoxyguanosine:orthophosphate ribosyltransferase | Phosphate + Deoxyguanosine ⇌ Guanine + deoxyribose-1-phosphate | cytosol_0 | 2.4.2.1, 2.4.2.4 | Lelliottia_amnigena_S10_bc10__testmultiplegenomes.RAST.CDS.3511 or Lelliottia_amnigena_S10_bc10__testmultiplegenomes.RAST.CDS.3510 | -
Guanine aminohydrolase | H2O + H+ + Guanine → NH3 + XAN | cytosol_0 | 3.5.4.3 | Lelliottia_amnigena_S10_bc10__testmultiplegenomes.RAST.CDS.2525 | -
XMP:pyrophosphate phosphoribosyltransferase | PRPP + XAN → PPi + H+ + XMP | cytosol_0 | 2.4.2.22, 2.4.2.8 | Lelliottia_amnigena_S10_bc10__testmultiplegenomes.RAST.CDS.3774 | -
Xanthosine 5'-phosphate phosphohydrolase | H2O + XMP → Phosphate + Xanthosine | cytosol_0 | 3.1.3.5 | Lelliottia_amnigena_S10_bc10__testmultiplegenomes.RAST.CDS.1703 or (Lelliottia_amnigena_S10_bc10__testmultiplegenomes.RAST.CDS.3973 or Lelliottia_amnigena_S10_bc10__testmultiplegenomes.RAST.CDS.4459 or Lelliottia_amnigena_S10_bc10__testmultiplegenomes.RAST.CDS.4460) or (Lelliottia_amnigena_S10_bc10__testmultiplegenomes.RAST.CDS.1703 or Lelliottia_amnigena_S10_bc10__testmultiplegenomes.RAST.CDS.2651 or Lelliottia_amnigena_S10_bc10__testmultiplegenomes.RAST.CDS.1340 or Lelliottia_amnigena_S10_bc10__testmultiplegenomes.RAST.CDS.2652) | -
Xanthosine:orthophosphate ribosyltransferase | Phosphate + Xanthosine ⇌ XAN + Ribose 1-phosphate | cytosol_0 | 2.4.2.-, 2.4.2.1 | Lelliottia_amnigena_S10_bc10__testmultiplegenomes.RAST.CDS.3510 or Lelliottia_amnigena_S10_bc10__testmultiplegenomes.RAST.CDS.3511 | -
IMP:NAD+ oxidoreductase | H2O + NAD + IMP ⇌ NADH + H+ + XMP | cytosol_0 | 1.1.1.205 | Lelliottia_amnigena_S10_bc10__testmultiplegenomes.RAST.CDS.1351 | -
ATP:inosine 5'-phosphotransferase | ATP + Inosine → ADP + H+ + IMP | cytosol_0 | 2.7.1.73 | Lelliottia_amnigena_S10_bc10__testmultiplegenomes.RAST.CDS.3970 | -
IMP 1,2-hydrolase (decyclizing) | H2O + IMP ⇌ FAICAR | cytosol_0 | 2.1.2.3, 3.5.4.10 | Lelliottia_amnigena_S10_bc10__testmultiplegenomes.RAST.CDS.3118 | -
10 Formyltetrahydrofolate 5 phosphoribosyl 5 amino 4 imidazolecarboxamide formyltransferase | 10-Formyltetrahydrofolate + AICAR ⇌ Tetrahydrofolate + FAICAR | cytosol_0 | 2.1.2.3 | Lelliottia_amnigena_S10_bc10__testmultiplegenomes.RAST.CDS.3118 | -
10 Formyltetrahydrofolate 5 phosphoribosylglycinamide formyltransferase | 10-Formyltetrahydrofolate + GAR ⇌ H+ + Tetrahydrofolate + N-Formyl-GAR | cytosol_0 | 2.1.2.2 | Lelliottia_amnigena_S10_bc10__testmultiplegenomes.RAST.CDS.1338 | -
5 Phosphoribosylformylglycinamide L glutamine amido ligase ADP forming | H2O + ATP + L-Glutamine + N-Formyl-GAR → ADP + Phosphate + L-Glutamate + H+ + 5'-Phosphoribosylformylglycinamidine | cytosol_0 | 6.3.5.3 | (Lelliottia_amnigena_S10_bc10__testmultiplegenomes.RAST.CDS.1416 or Lelliottia_amnigena_S10_bc10__testmultiplegenomes.RAST.CDS.1415 or Lelliottia_amnigena_S10_bc10__testmultiplegenomes.RAST.CDS.1417) and (Lelliottia_amnigena_S10_bc10__testmultiplegenomes.RAST.CDS.1417 or Lelliottia_amnigena_S10_bc10__testmultiplegenomes.RAST.CDS.1415 or Lelliottia_amnigena_S10_bc10__testmultiplegenomes.RAST.CDS.1416) | -
2 Formamido N1 5 phosphoribosylacetamidine cyclo ligase ADP forming | ATP + 5'-Phosphoribosylformylglycinamidine → ADP + Phosphate + H+ + AIR | cytosol_0 | 6.3.3.1 | Lelliottia_amnigena_S10_bc10__testmultiplegenomes.RAST.CDS.1337 | -
5 amino 1 5 phospho D ribosylimidazole carbon dioxide ligase ADP forming | ATP + H2CO3 + AIR → ADP + Phosphate + H+ + 5-phosphoribosyl-5-carboxyaminoimidazole | cytosol_0 | 6.3.4.18 | Lelliottia_amnigena_S10_bc10__testmultiplegenomes.RAST.CDS.3995 | -
5-carboxyamino-1-(5-phospho-D-ribosyl)imidazole carboxymutase | 5-phosphoribosyl-5-carboxyaminoimidazole ⇌ 5'-Phosphoribosyl-4-carboxy-5-aminoimidazole | cytosol_0 | 5.4.99.18 | Lelliottia_amnigena_S10_bc10__testmultiplegenomes.RAST.CDS.3996 | -
1 5 Phosphoribosyl 5 amino 4 carboxyimidazole L aspartate ligase ADP forming | ATP + L-Aspartate + 5'-Phosphoribosyl-4-carboxy-5-aminoimidazole → ADP + Phosphate + H+ + SAICAR | cytosol_0 | 6.3.2.6 | Lelliottia_amnigena_S10_bc10__testmultiplegenomes.RAST.CDS.1318 or Lelliottia_amnigena_S10_bc10__testmultiplegenomes.RAST.CDS.1317 | -
5 phosphoribosylamine diphosphate phospho alpha D ribosyltransferase glutamate amidating | H2O + L-Glutamine + PRPP → PPi + L-Glutamate + H+ + 5-Phosphoribosylamine | cytosol_0 | 2.4.2.14 | Lelliottia_amnigena_S10_bc10__testmultiplegenomes.RAST.CDS.1197 | -
5-Phospho-D-ribosylamine:glycine ligase (ADP-forming) | ATP + Glycine + 5-Phosphoribosylamine → ADP + Phosphate + H+ + GAR | cytosol_0 | 6.3.4.13 | Lelliottia_amnigena_S10_bc10__testmultiplegenomes.RAST.CDS.3117 | -
2 Deoxyguanosine 5 triphosphate oxydized thioredoxin 2 oxidoreductase | GTP + trdrd → H2O + dGTP + trdox | cytosol_0 | 1.17.4.2 | Lelliottia_amnigena_S10_bc10__testmultiplegenomes.RAST.CDS.3382 | -
dGTP pyruvate 2 O phosphotransferase | Pyruvate + dGTP ⇌ Phosphoenolpyruvate + H+ + dGDP | cytosol_0 | 2.7.1.40 | Lelliottia_amnigena_S10_bc10__testmultiplegenomes.RAST.CDS.572 or Lelliottia_amnigena_S10_bc10__testmultiplegenomes.RAST.CDS.573 or Lelliottia_amnigena_S10_bc10__testmultiplegenomes.RAST.CDS.4947 | -
dATP pyruvate 2 O phosphotransferase | Pyruvate + dATP ⇌ Phosphoenolpyruvate + H+ + dADP | cytosol_0 | 2.7.1.40 | Lelliottia_amnigena_S10_bc10__testmultiplegenomes.RAST.CDS.572 or Lelliottia_amnigena_S10_bc10__testmultiplegenomes.RAST.CDS.4947 or Lelliottia_amnigena_S10_bc10__testmultiplegenomes.RAST.CDS.573 | -
ATP dAMP phosphotransferase | ATP + H+ + dAMP ⇌ ADP + dADP | cytosol_0 | 2.7.4.11, 2.7.4.3 | Lelliottia_amnigena_S10_bc10__testmultiplegenomes.RAST.CDS.3967 | -
ATP dADP phosphotransferase | ATP + dADP ⇌ ADP + dATP | cytosol_0 | 2.7.4.6 | Lelliottia_amnigena_S10_bc10__testmultiplegenomes.RAST.CDS.1367 or Lelliottia_amnigena_S10_bc10__testmultiplegenomes.RAST.CDS.1368 | -
ATP:(d)GMP phosphotransferase | ATP + H+ + dGMP ⇌ ADP + dGDP | cytosol_0 | 2.7.4.12, 2.7.4.8 | Lelliottia_amnigena_S10_bc10__testmultiplegenomes.RAST.CDS.2969 | -
ATP dGDP phosphotransferase | ATP + dGDP ⇌ ADP + dGTP | cytosol_0 | 2.7.4.6 | Lelliottia_amnigena_S10_bc10__testmultiplegenomes.RAST.CDS.1368 or Lelliottia_amnigena_S10_bc10__testmultiplegenomes.RAST.CDS.1367 | -
dGTP triphosphohydrolase | H2O + dGTP ⇌ Deoxyguanosine + Triphosphate | cytosol_0 | 3.1.5.1 | Lelliottia_amnigena_S10_bc10__testmultiplegenomes.RAST.CDS.3700 or Lelliottia_amnigena_S10_bc10__testmultiplegenomes.RAST.CDS.3699 | -
2 Deoxyguanosine 5 triphosphate diphosphohydrolase | H2O + dGTP → PPi + 2 H+ + dGMP | cytosol_0 | 3.6.1.-, 3.6.1.19 | Lelliottia_amnigena_S10_bc10__testmultiplegenomes.RAST.CDS.1728 | -
2'-Deoxyguanosine 5'-monophosphate phosphohydrolase | H2O + dGMP → Phosphate + Deoxyguanosine | cytosol_0 | 3.1.3.5 | (Lelliottia_amnigena_S10_bc10__testmultiplegenomes.RAST.CDS.2651 or Lelliottia_amnigena_S10_bc10__testmultiplegenomes.RAST.CDS.1703 or Lelliottia_amnigena_S10_bc10__testmultiplegenomes.RAST.CDS.1340 or Lelliottia_amnigena_S10_bc10__testmultiplegenomes.RAST.CDS.2652) or Lelliottia_amnigena_S10_bc10__testmultiplegenomes.RAST.CDS.1703 or (Lelliottia_amnigena_S10_bc10__testmultiplegenomes.RAST.CDS.4460 or Lelliottia_amnigena_S10_bc10__testmultiplegenomes.RAST.CDS.3973 or Lelliottia_amnigena_S10_bc10__testmultiplegenomes.RAST.CDS.4459) | -
ATP GDP phosphotransferase | ATP + GDP ⇌ ADP + GTP | cytosol_0 | 2.7.4.6 | Lelliottia_amnigena_S10_bc10__testmultiplegenomes.RAST.CDS.1368 or Lelliottia_amnigena_S10_bc10__testmultiplegenomes.RAST.CDS.1367 | -
Adenosine 5'-monophosphate phosphohydrolase | H2O + AMP → Phosphate + Adenosine | cytosol_0 | 3.1.3.5 | (Lelliottia_amnigena_S10_bc10__testmultiplegenomes.RAST.CDS.4217 or Lelliottia_amnigena_S10_bc10__testmultiplegenomes.RAST.CDS.4218) or Lelliottia_amnigena_S10_bc10__testmultiplegenomes.RAST.CDS.2402 or Lelliottia_amnigena_S10_bc10__testmultiplegenomes.RAST.CDS.1703 or (Lelliottia_amnigena_S10_bc10__testmultiplegenomes.RAST.CDS.4459 or Lelliottia_amnigena_S10_bc10__testmultiplegenomes.RAST.CDS.3973 or Lelliottia_amnigena_S10_bc10__testmultiplegenomes.RAST.CDS.4460) | -
Adenosine aminohydrolase | H2O + H+ + Adenosine → NH3 + Inosine | cytosol_0 | 3.5.4.4 | Lelliottia_amnigena_S10_bc10__testmultiplegenomes.RAST.CDS.5020 | -
P1 P4 bis5 adenosyl tetraphosphate nucleotidebisphosphohydrolase | H2O + AppppA → 2 ADP | cytosol_0 | 3.6.1.41 | Lelliottia_amnigena_S10_bc10__testmultiplegenomes.RAST.CDS.3584 | -
GDP phosphohydrolase | H2O + GDP → Phosphate + 2 H+ + GMP | cytosol_0 | 3.6.1.42, 3.6.1.5, 3.6.1.6 | Lelliottia_amnigena_S10_bc10__testmultiplegenomes.RAST.CDS.3001 | -
ADPribose ribophosphohydrolase | H2O + ADPribose → AMP + 2 H+ + ribose-5-phosphate | cytosol_0 | 3.6.1.-, 3.6.1.13, 3.6.1.21 | Lelliottia_amnigena_S10_bc10__testmultiplegenomes.RAST.CDS.2021 | -
2 Deoxyadenosine 5 diphosphate oxidized thioredoxin 2 oxidoreductase | ADP + trdrd → H2O + dADP + trdox | cytosol_0 | 1.17.4.1 | ((Lelliottia_amnigena_S10_bc10__testmultiplegenomes.RAST.CDS.1628 or Lelliottia_amnigena_S10_bc10__testmultiplegenomes.RAST.CDS.1629) and Lelliottia_amnigena_S10_bc10__testmultiplegenomes.RAST.CDS.1630 and Lelliottia_amnigena_S10_bc10__testmultiplegenomes.RAST.CDS.1627) or (Lelliottia_amnigena_S10_bc10__testmultiplegenomes.RAST.CDS.1117 or Lelliottia_amnigena_S10_bc10__testmultiplegenomes.RAST.CDS.1116) or Lelliottia_amnigena_S10_bc10__testmultiplegenomes.RAST.CDS.1115 | -
GTP pyruvate 2 O phosphotransferase | Pyruvate + GTP → GDP + Phosphoenolpyruvate + H+ | cytosol_0 | 2.7.1.40 | Lelliottia_amnigena_S10_bc10__testmultiplegenomes.RAST.CDS.572 or Lelliottia_amnigena_S10_bc10__testmultiplegenomes.RAST.CDS.573 or Lelliottia_amnigena_S10_bc10__testmultiplegenomes.RAST.CDS.4947 | -
ATP GTP 3 diphosphotransferase | ATP + GTP → AMP + 2 H+ + Guanosine 5'-triphosphate,3'-diphosphate | cytosol_0 | 2.7.6.5 | Lelliottia_amnigena_S10_bc10__testmultiplegenomes.RAST.CDS.1729 or Lelliottia_amnigena_S10_bc10__testmultiplegenomes.RAST.CDS.2967 | -
Guanosine 3'-diphosphate 5'-triphosphate 5'-phosphohydrolase | H2O + Guanosine 5'-triphosphate,3'-diphosphate → Phosphate + H+ + Guanosine 3',5'-bis(diphosphate) | cytosol_0 | 3.6.1.11, 3.6.1.40 | Lelliottia_amnigena_S10_bc10__testmultiplegenomes.RAST.CDS.2652 or Lelliottia_amnigena_S10_bc10__testmultiplegenomes.RAST.CDS.2651 | -
guanosine 3 5 bisdiphosphate 3 diphosphohydrolase | H2O + Guanosine 3',5'-bis(diphosphate) → PPi + GDP | cytosol_0 | 3.1.7.2 | Lelliottia_amnigena_S10_bc10__testmultiplegenomes.RAST.CDS.2967 | -
ATP diphosphate lyase cyclizing 3 5 cyclic AMP forming | ATP → PPi + H+ + cAMP | cytosol_0 | 4.6.1.1 | Lelliottia_amnigena_S10_bc10__testmultiplegenomes.RAST.CDS.2624 | -
Adenosine 3',5'-phosphate 5'-nucleotidohydrolase | H2O + cAMP ⇌ AMP + H+ | cytosol_0 | 3.1.4.17, 3.1.4.53 | Lelliottia_amnigena_S10_bc10__testmultiplegenomes.RAST.CDS.2019 | -
Urea amidohydrolase | H2O + 2 H+ + Urea → CO2 + 2 NH3 | cytosol_0 | 3.5.1.5 | (Lelliottia_amnigena_S10_bc10__testmultiplegenomes.RAST.CDS.2046 and Lelliottia_amnigena_S10_bc10__testmultiplegenomes.RAST.CDS.2053 and Lelliottia_amnigena_S10_bc10__testmultiplegenomes.RAST.CDS.2050 and (Lelliottia_amnigena_S10_bc10__testmultiplegenomes.RAST.CDS.2051 or Lelliottia_amnigena_S10_bc10__testmultiplegenomes.RAST.CDS.2052)) or (Lelliottia_amnigena_S10_bc10__testmultiplegenomes.RAST.CDS.2049 and Lelliottia_amnigena_S10_bc10__testmultiplegenomes.RAST.CDS.2048 and Lelliottia_amnigena_S10_bc10__testmultiplegenomes.RAST.CDS.2047) | -
2',3'-Cyclic AMP 3'-nucleotidohydrolase | H2O + 2',3'-Cyclic AMP → H+ + 3'-AMP | cytosol_0 | 3.1.4.16 | Lelliottia_amnigena_S10_bc10__testmultiplegenomes.RAST.CDS.3327 or Lelliottia_amnigena_S10_bc10__testmultiplegenomes.RAST.CDS.3326 or Lelliottia_amnigena_S10_bc10__testmultiplegenomes.RAST.CDS.3325 | -
2',3'-Cyclic GMP 3'-nucleotidohydrolase | H2O + 2',3'-Cyclic GMP → H+ + Gp | cytosol_0 | 3.1.4.16 | Lelliottia_amnigena_S10_bc10__testmultiplegenomes.RAST.CDS.3327 or Lelliottia_amnigena_S10_bc10__testmultiplegenomes.RAST.CDS.3326 or Lelliottia_amnigena_S10_bc10__testmultiplegenomes.RAST.CDS.3325 | -
GTP phosphohydrolase (vesicle-releasing) | H2O + GTP → Phosphate + GDP + H+ | cytosol_0 | 3.6.1.15, 3.6.1.5, 3.6.5.1 | Lelliottia_amnigena_S10_bc10__testmultiplegenomes.RAST.CDS.3276 | -
2'-Deoxyadenosine 5'-monophosphate phosphohydrolase | H2O + dAMP → Phosphate + Deoxyadenosine | cytosol_0 | 3.1.3.5 | (Lelliottia_amnigena_S10_bc10__testmultiplegenomes.RAST.CDS.3973 or Lelliottia_amnigena_S10_bc10__testmultiplegenomes.RAST.CDS.4459 or Lelliottia_amnigena_S10_bc10__testmultiplegenomes.RAST.CDS.4460) or Lelliottia_amnigena_S10_bc10__testmultiplegenomes.RAST.CDS.1703 or (Lelliottia_amnigena_S10_bc10__testmultiplegenomes.RAST.CDS.2652 or Lelliottia_amnigena_S10_bc10__testmultiplegenomes.RAST.CDS.1340 or Lelliottia_amnigena_S10_bc10__testmultiplegenomes.RAST.CDS.1703 or Lelliottia_amnigena_S10_bc10__testmultiplegenomes.RAST.CDS.2651) | -
Deoxyadenosine aminohydrolase | H2O + H+ + Deoxyadenosine → NH3 + Deoxyinosine | cytosol_0 | 3.5.4.4 | Lelliottia_amnigena_S10_bc10__testmultiplegenomes.RAST.CDS.5020 | -
GTP diphosphohydrolase diphosphate forming | H2O + GTP → PPi + 2 H+ + GMP | cytosol_0 | 3.6.1.19, 3.6.1.8 | Lelliottia_amnigena_S10_bc10__testmultiplegenomes.RAST.CDS.1728 | -
2 Deoxyguanosine 5 diphosphate oxidized thioredoxin 2 oxidoreductase | GDP + trdrd → H2O + dGDP + trdox | cytosol_0 | 1.17.4.1 | (Lelliottia_amnigena_S10_bc10__testmultiplegenomes.RAST.CDS.1627 and (Lelliottia_amnigena_S10_bc10__testmultiplegenomes.RAST.CDS.1628 or Lelliottia_amnigena_S10_bc10__testmultiplegenomes.RAST.CDS.1629) and Lelliottia_amnigena_S10_bc10__testmultiplegenomes.RAST.CDS.1630) or Lelliottia_amnigena_S10_bc10__testmultiplegenomes.RAST.CDS.2649 or (Lelliottia_amnigena_S10_bc10__testmultiplegenomes.RAST.CDS.1117 or Lelliottia_amnigena_S10_bc10__testmultiplegenomes.RAST.CDS.1116) or Lelliottia_amnigena_S10_bc10__testmultiplegenomes.RAST.CDS.1115 | -
ATP:carbamate phosphotransferase | ATP + CO2 + NH3 ⇌ ADP + 2 H+ + Carbamoylphosphate | cytosol_0 | 2.7.2.2 | Lelliottia_amnigena_S10_bc10__testmultiplegenomes.RAST.CDS.3398 | -
ATP diphosphohydrolase diphosphate forming | H2O + ATP → PPi + AMP + 2 H+ | cytosol_0 | 3.6.1.8 | Lelliottia_amnigena_S10_bc10__testmultiplegenomes.RAST.CDS.1728 or Lelliottia_amnigena_S10_bc10__testmultiplegenomes.RAST.CDS.4492 | -
5-Hydroxyisourate amidohydrolase | H2O + 5-Hydroxyisourate → H+ + 5-Hydroxy-2-oxo-4-ureido-2,5-dihydro-1H-imidazole-5-carboxylate | cytosol_0 | 3.5.2.17 | Lelliottia_amnigena_S10_bc10__testmultiplegenomes.RAST.CDS.2932 | -
rxn04457 | 5-Hydroxy-2-oxo-4-ureido-2,5-dihydro-1H-imidazole-5-carboxylate → CO2 + (R)-Allantoin | cytosol_0 | - | unknown gene | -
ATP dIDP phosphotransferase | ATP + dIDP ⇌ ADP + dITP | cytosol_0 | 2.7.4.6 | Lelliottia_amnigena_S10_bc10__testmultiplegenomes.RAST.CDS.1368 or Lelliottia_amnigena_S10_bc10__testmultiplegenomes.RAST.CDS.1367 | -
2'-Deoxyinosine-5'-triphosphate pyrophosphohydrolase | H2O + dITP → PPi + 2 H+ + dIMP | cytosol_0 | 3.6.1.-, 3.6.1.19 | Lelliottia_amnigena_S10_bc10__testmultiplegenomes.RAST.CDS.1890 | -
2 Deoxyadenosine 5 triphosphate oxydized thioredoxin 2 oxidoreductase | ATP + trdrd → H2O + dATP + trdox | cytosol_0 | 1.17.4.2 | Lelliottia_amnigena_S10_bc10__testmultiplegenomes.RAST.CDS.3382 | -
Inosine 5'-triphosphate pyrophosphohydrolase | H2O + ITP → PPi + 2 H+ + IMP | cytosol_0 | 3.6.1.-, 3.6.1.19, 3.6.1.8 | Lelliottia_amnigena_S10_bc10__testmultiplegenomes.RAST.CDS.1890 | -
ATP IDP phosphotransferase | ATP + IDP ⇌ ADP + ITP | cytosol_0 | 2.7.4.6 | Lelliottia_amnigena_S10_bc10__testmultiplegenomes.RAST.CDS.1367 or Lelliottia_amnigena_S10_bc10__testmultiplegenomes.RAST.CDS.1368 | -
ITP phosphohydrolase | H2O + ITP → Phosphate + H+ + IDP | cytosol_0 | 3.6.1.-, 3.6.1.15, 3.6.1.5 | Lelliottia_amnigena_S10_bc10__testmultiplegenomes.RAST.CDS.3527 or Lelliottia_amnigena_S10_bc10__testmultiplegenomes.RAST.CDS.3526 | -

Subsystem: Purine metabolism